# Lipid metabolism > phytosterol biosynthesis > phytosterol C4-demethylation complex > scaffold protein component ERG28

Organism: Chara braunii
Source: MapMan bin assignment (PLAZA 5.0)

Genes assigned to this bin (2):
- CBR_g29820
- CBR_g8921

Identifier: 5.5.2.5
Parent bin: Lipid metabolism > phytosterol biosynthesis > phytosterol C4-demethylation complex
